L-valine biosynthesis in Halarcobacter mediterraneus

Class: Amino-acid biosynthesis. Proteins placed by automatic annotation (unreviewed entries).

Sub-pathway: L-valine from pyruvate
Step 1 of 4: acetolactate synthase (EC 2.2.1.6). Genes: ilvB (CP965_02175, A0A4Q1AX15), CP965_02180 (A0A4Q1B6P7)
  2 pyruvate + H(+) = (2S)-2-acetolactate + CO2 [RHEA:25249]
Step 2 of 4: ketol-acid reductoisomerase (NADP(+)) (EC 1.1.1.86); ketol-acid reductoisomerase [NAD(P)(+)] (EC 1.1.1.383). Genes: ilvC (CP965_06650, A0A4Q1B5A4)
  (2R)-2,3-dihydroxy-3-methylbutanoate + NADP(+) = (2S)-2-acetolactate + NADPH + H(+) [RHEA:22068]
  (2R,3R)-2,3-dihydroxy-3-methylpentanoate + NADP(+) = (S)-2-ethyl-2-hydroxy-3-oxobutanoate + NADPH + H(+) [RHEA:13493]
Step 3 of 4: dihydroxy-acid dehydratase (EC 4.2.1.9). Genes: ilvD (CP965_07060, A0A4Q1AUG7)
  (2R)-2,3-dihydroxy-3-methylbutanoate = 3-methyl-2-oxobutanoate + H2O [RHEA:24809]
  (2R,3R)-2,3-dihydroxy-3-methylpentanoate = (S)-3-methyl-2-oxopentanoate + H2O [RHEA:27694]
Step 4 of 4: branched-chain-amino-acid transaminase (EC 2.6.1.42). Genes: ilvE (CP965_08505, A0A4Q1AVI3)
  L-isoleucine + 2-oxoglutarate = (S)-3-methyl-2-oxopentanoate + L-glutamate [RHEA:24801]
  L-valine + 2-oxoglutarate = 3-methyl-2-oxobutanoate + L-glutamate [RHEA:24813]
  L-leucine + 2-oxoglutarate = 4-methyl-2-oxopentanoate + L-glutamate [RHEA:18321]
